Organism: Triticum aestivum
Source: MapMan bin assignment (PLAZA 5.0)

Genes assigned to this bin (28):
- LOC123041990 (E3 ubiquitin-protein ligase RNF14-like)
- LOC123041993 (E3 ubiquitin-protein ligase RNF14)
- LOC123046614 (E3 ubiquitin-protein ligase RNF14)
- LOC123046620 (E3 ubiquitin-protein ligase RNF14)
- LOC123049954 (E3 ubiquitin-protein ligase RNF14)
- LOC123049955 (E3 ubiquitin-protein ligase RNF14)
- LOC123049956 (E3 ubiquitin-protein ligase RNF14)
- LOC123054484 (E3 ubiquitin-protein ligase RNF14)
- LOC123054485 (uncharacterized LOC123054485)
- LOC123054486 (E3 ubiquitin-protein ligase RNF14)
- LOC123054487 (E3 ubiquitin-protein ligase RNF14-like)
- LOC123054492 (E3 ubiquitin-protein ligase RNF14)
- LOC123086442 (E3 ubiquitin-protein ligase RNF14-like)
- LOC123110418 (E3 ubiquitin-protein ligase RNF14-like)
- LOC123149930 (E3 ubiquitin-protein ligase RNF14)
- LOC123183418 (E3 ubiquitin-protein ligase RNF14-like)
- LOC123186011 (E3 ubiquitin-protein ligase RNF14)
- LOC123186012 (E3 ubiquitin-protein ligase RNF14-like)
- LOC123186013 (E3 ubiquitin-protein ligase RNF14)
- LOC123186014 (E3 ubiquitin-protein ligase RNF14-like)
- LOC123186017 (E3 ubiquitin-protein ligase RNF14)
- LOC123190346 (E3 ubiquitin-protein ligase RNF14)
- TraesCS1D03G0113300
- TraesCS2B03G1180900
- TraesCS2B03G1181000
- TraesCS2B03G1315200
- TraesCS2B03G1315400
- TraesCS2D03G0997100

MapMan bin: Protein homeostasis > ubiquitin-proteasome system > ubiquitin-fold protein conjugation > ubiquitin conjugation (ubiquitylation) > ubiquitin-ligase E3 activities > RBR-type E3 ligase activities > E3 ubiquitin ligase (ARA54)
Identifier: 19.2.2.1.4.4.2
Parent bin: Protein homeostasis > ubiquitin-proteasome system > ubiquitin-fold protein conjugation > ubiquitin conjugation (ubiquitylation) > ubiquitin-ligase E3 activities > RBR-type E3 ligase activities
